MapMan bin: Cytoskeleton organisation > plastid movement > WEB1-PMI2 actin filament reorganisation complex > component WEB1
Species: Eucalyptus grandis
Database: MapMan bin assignment (PLAZA 5.0)
Identifier: 20.5.7.1
Parent bin: Cytoskeleton organisation > plastid movement > WEB1-PMI2 actin filament reorganisation complex

Genes assigned to this bin (2):
- LOC104447897 (protein WEAK CHLOROPLAST MOVEMENT UNDER BLUE LIGHT 1)
- LOC104449333 (protein WEAK CHLOROPLAST MOVEMENT UNDER BLUE LIGHT 1)
